A KEGG organism pathway
Organism: Saccharomonospora xinjiangensis (Prokaryotes > Bacteria > Actinomycetota > Saccharomonospora)
Projected from a reference pathway through KEGG orthologs, so not all of it need apply to this organism.

Genes:
* ykoV (EYD13_01015): putative DNA repair protein YkoV [K10979]
* EYD13_10390: Putative DNA ligase-like protein [K01971; EC 6.5.1.1]
* EYD13_19395: Putative DNA ligase-like protein [K01971; EC 6.5.1.1]
* EYD13_19400: Putative DNA ligase-like protein [K01971; EC 6.5.1.1]

This pathway is Non-homologous end-joining - Saccharomonospora xinjiangensis.
KEGG pathway sacc03450
Class: Genetic Information Processing > Replication and repair
